AGORA2 Actinomyces odontolyticus F0309: Methane metabolism
Organism: Actinomyces odontolyticus F0309
4 reactions and 4 genes.

reaction | equation | compartment | EC | gene rule | PMID
6P3HXI: 6-phospho-3-hexuloisomerase | D-arabino-6-Phospho-hex-3-ulose <=> D-Fructose 6-phosphate | cytosol | 5.3.1.27 | WP_004565339.1 or HMPREF0970_RS05820 | -
FALDGAT: alpha,beta-Dihydroxyethyl-TPP:formaldehyde glycolaldehydetransferase | alpha,beta-Dihydroxyethyl-ThDP + formaldehyde <=> glycerone + proton + Thiamine diphosphate | cytosol | - | WP_003796444.1 | -
X5PGAT: D-Xylulose-5-phosphate:formaldehyde glycolaldehydetransferase | formaldehyde + D-xylulose 5-phosphate(2-) <=> glycerone + Glyceraldehyde 3-phosphate | cytosol | - | WP_003796444.1 | -
MTHMOR: 5,10-Methylenetetrahydromethanopterin: NADP+ Oxidoreductase | 5,10-Methylenetetrahydromethanopterin + Nicotinamide adenine dinucleotide phosphate <=> 5,10-Methenyl-5,6,7,8-tetrahydromethanopterin + Nicotinamide adenine dinucleotide phosphate - reduced | cytosol | - | WP_003796271.1 | -